# Protein homeostasis > ubiquitin-proteasome system > ubiquitin-fold protein conjugation > ubiquitin conjugation (ubiquitylation) > ubiquitin-ligase E3 activities > RING-domain E3 ligase activities > E3 ubiquitin ligase (DA2)

Organism: Sorghum bicolor
Source: MapMan bin assignment (PLAZA 5.0)

Genes assigned to this bin (3):
- LOC8058439 (protein SIP5)
- LOC8071338 (uncharacterized LOC8071338)
- LOC8085584 (uncharacterized LOC8085584)

Identifier: 19.2.2.1.4.3.6
Parent bin: Protein homeostasis > ubiquitin-proteasome system > ubiquitin-fold protein conjugation > ubiquitin conjugation (ubiquitylation) > ubiquitin-ligase E3 activities > RING-domain E3 ligase activities
